# Butanoate metabolism - Octopus bimaculoides (California two-spot octopus)
KEGG pathway obi00650
Organism: Octopus bimaculoides (California two-spot octopus) (Eukaryotes > Animals > other Protostomes > Mollusks)
Projected from a reference pathway through KEGG orthologs, so not all of it need apply to this organism.
Class: Metabolism > Carbohydrate metabolism

Ketone body biosynthesis, acetyl-CoA => acetoacetate/3-hydroxybutyrate/acetone (module M00088, partly present)
(1) Acetyl-CoA <=> Acetoacetyl-CoA. 2 Acetyl-CoA <=> CoA + Acetoacetyl-CoA (R00238, EC 2.3.1.9). Catalysed by acetyl-CoA C-acetyltransferase: 106867347, 106875380.
(2) Acetoacetyl-CoA + Acetyl-CoA => (S)-3-Hydroxy-3-methylglutaryl-CoA. (S)-3-Hydroxy-3-methylglutaryl-CoA + CoA <=> Acetyl-CoA + H2O + Acetoacetyl-CoA (R01978, EC 2.3.3.10). Catalysed by hydroxymethylglutaryl-CoA synthase: 106870583.
(3) (S)-3-Hydroxy-3-methylglutaryl-CoA => Acetoacetate + Acetyl-CoA. (S)-3-Hydroxy-3-methylglutaryl-CoA <=> Acetyl-CoA + Acetoacetate (R01360, EC 4.1.3.4). Catalysed by hydroxymethylglutaryl-CoA lyase: 106876249.
(4) Acetoacetate <=> (R)-3-Hydroxybutanoate. (R)-3-Hydroxybutanoate + NAD+ <=> Acetoacetate + NADH + H+ (R01361, EC 1.1.1.30). Catalysed by 3-hydroxybutyrate dehydrogenase: 106877297, 106883757.
(5) From the product of step 3: Acetoacetate => Acetone. Reaction R01366. No gene is listed for this step.

GABA (gamma-Aminobutyrate) shunt (module M00027, partly present)
(1) L-Glutamate => 4-Aminobutanoate. Reaction R00261. No gene is listed for this step.
(2) 4-Aminobutanoate <=> Succinate semialdehyde. 4-Aminobutanoate + 2-Oxoglutarate <=> Succinate semialdehyde + L-Glutamate (R01648, EC 2.6.1.19). Catalysed by 4-aminobutyrate aminotransferase / (S)-3-amino-2-methylpropionate transaminase: 106873727, 106882406.
(3) Succinate semialdehyde => Succinate. Succinate semialdehyde + NAD+ + H2O <=> Succinate + NADH + H+ (R00713, EC 1.2.1.24). Catalysed by succinate-semialdehyde dehydrogenase: 106879957.

Further reactions
* Acetoacetate <=> Acetoacetyl-CoA. Succinyl-CoA + Acetoacetate <=> Succinate + Acetoacetyl-CoA (R00410, EC 2.8.3.5). Catalysed by 3-oxoacid CoA-transferase: 106877113.
* Acetoacetate => Acetoacetyl-CoA. ATP + Acetoacetate + CoA <=> AMP + Diphosphate + Acetoacetyl-CoA (R01357, EC 6.2.1.16). Catalysed by acetoacetyl-CoA synthetase: 106878069.
* Butanoyl-CoA => Crotonoyl-CoA. Butanoyl-CoA + FAD <=> FADH2 + Crotonoyl-CoA (R01175, EC 1.3.8.1). Catalysed by butyryl-CoA dehydrogenase: 106874336.
* Butanoic acid => Butanoyl-CoA. ATP + Butanoic acid + CoA <=> AMP + Diphosphate + Butanoyl-CoA (R01176, EC 6.2.1.2). Catalysed by medium-chain acyl-CoA synthetase: 106869167.
* Crotonoyl-CoA <=> (S)-3-Hydroxybutanoyl-CoA. (S)-3-Hydroxybutanoyl-CoA <=> Crotonoyl-CoA + H2O (R03026, EC 4.2.1.17). Catalysed by enoyl-CoA hydratase: 106872368; enoyl-CoA hydratase / long-chain 3-hydroxyacyl-CoA dehydrogenase: 106883270.
* (S)-3-Hydroxybutanoyl-CoA <=> Acetoacetyl-CoA. (S)-3-Hydroxybutanoyl-CoA + NAD+ <=> Acetoacetyl-CoA + NADH + H+ (R01975, EC 1.1.1.35). Catalysed by 3-hydroxyacyl-CoA dehydrogenase: 106868457.
* 2-Oxoglutarate => 2-Hydroxyglutarate. 2-Hydroxyglutarate + FAD <=> 2-Oxoglutarate + FADH2 (R03534, EC 1.1.99.2). Catalysed by 2-hydroxyglutarate dehydrogenase: 106870546.

Compounds on the reference map, across all species
Pyruvate; Acetyl-CoA; L-Glutamate; 2-Oxoglutarate; Succinate; Succinyl-CoA; Fumarate; Methanol; Butanoyl-CoA; Acetoacetate; Acetone; Succinate semialdehyde; Butanoic acid; Acetoacetyl-CoA; 4-Aminobutanoate; (S)-3-Hydroxy-3-methylglutaryl-CoA; (R)-Malate; Diacetyl; (R)-Acetoin; Crotonoyl-CoA; 4-Hydroxybutanoic acid; (R)-3-Hydroxybutanoate; (S)-3-Hydroxybutanoyl-CoA; Maleic acid; Butanal; (S)-Acetoin; Propan-2-ol; Vinylacetyl-CoA; Glutaconyl-1-CoA; Butanoylphosphate; 2-Hydroxyglutarate; (R,R)-Butane-2,3-diol; (S,S)-Butane-2,3-diol; 2-Hydroxyglutaryl-CoA; (R)-3-Hydroxybutanoyl-CoA; (R)-3-((R)-3-Hydroxybutanoyloxy)butanoate; (S)-2-Acetolactate; 1-Butanol; Poly-beta-hydroxybutyrate; 3-Butynoate; 3-Butyn-1-al; 3-Butyn-1-ol; 4-Hydroxybutyryl-CoA; Methyl acetate; meso-2,3-Butanediol; Propane; Butane

Related pathways
* Glycolysis / Gluconeogenesis; Citrate cycle (TCA cycle); Alanine, aspartate and glutamate metabolism; Arginine and proline metabolism; Pyruvate metabolism; Vitamin B6 metabolism
